XMP biosynthesis via salvage pathway in Roseibium album

Class: Purine metabolism. Proteins placed by automatic annotation (unreviewed entries).

Sub-pathway: XMP from xanthine
Step 1 of 1: xanthine phosphoribosyltransferase (EC 2.4.2.22); hypoxanthine phosphoribosyltransferase (EC 2.4.2.8). Genes: gpt (LA5096_00260, A0A0M6ZPP9)
  XMP + diphosphate = xanthine + 5-phospho-alpha-D-ribose 1-diphosphate [RHEA:10800]
  IMP + diphosphate = hypoxanthine + 5-phospho-alpha-D-ribose 1-diphosphate [RHEA:17973]
  GMP + diphosphate = guanine + 5-phospho-alpha-D-ribose 1-diphosphate [RHEA:25424]
